Flp/Tad pili in Aquaspirillum LM1

Genome GCF_002002905.1 (Betaproteobacteria); 1 of 12 orthologous groups present.

- TadD, Flp/Tad pilus assembly pilotin TadD, contains TPR repeats (COG5010): BXU06_RS17940 (WP_077302063.1, 1370 aa)
Not found in this genome: CpaA (COG4960), CpaB (COG3745), CpaC (COG4964), CpaE (COG4963), CpaF (COG4962), Flp (COG3847), RcpB (COG6008), TadB (COG4965), TadC (COG2064), TadE (COG4961), TadF (COG6007)
